Protein biosynthesis > organelle machinery > mitochondrial ribosome biogenesis > large ribosomal subunit proteome > component uL30m
Spirodela polyrhiza, MapMan bin assignment (MapMan store resource 545)

Identifier: 17.6.1.2.27
Parent bin: Protein biosynthesis > organelle machinery > mitochondrial ribosome biogenesis > large ribosomal subunit proteome

Genes assigned to this bin (1):
- spipo16g0017700
